4 hydroxyphenylacetate catabolism in Pseudophaeobacter leonis 306
Subsystem of EMBL GEMs Pseudophaeobacter leonis 306, a genome-scale metabolic model of Pseudophaeobacter leonis 306. It holds 8 reactions and 4 genes.
The model file names no subsystems; reactions are grouped by the subsystem or pathway that their identifiers have in BiGG, VMH, KEGG or MetaCyc, so a group may be only a fragment of its pathway.

1. 4 hydroxyphenylacetate 3 monooxygenase FADH2 (4HOXPACMOF), EC 1.14.14.9
   FADH2 + O2 + 4-Hydroxyphenylacetate -> FAD + H2O + 3-4-Dihydroxyphenylacetate  (cytosol)
   Genes: WP_083101065.1

2. 3 4 dihydroxyphenylacetate 2 3 dioxygenase (DHPDO), EC 1.13.11.15
   O2 + 3-4-Dihydroxyphenylacetate -> H+ + 2-Hydroxy-5-carboxymethylmuconate-Semialdehyde  (cytosol)

3. 4 carboxy 2 hydroxymuconate 6 semialdehyde dehydrogenase (CMCMSAD), EC 1.2.1.60
   H2O + NAD+ + 2-Hydroxy-5-carboxymethylmuconate-Semialdehyde -> 2 H+ + NADH + 5-Carboxymethyl-2-hydroxymuconate  (cytosol)

4. 5 carboxymethyl 2 hydroxymuconate delta isomerase (CMHMI), EC 5.3.3.10
   5-Carboxymethyl-2-hydroxymuconate -> 5-Carboxy-2-oxohept-3-enedioate  (cytosol)

5. 5 carboxy 2 oxohept 3 enedioate decarboxylation (OPTCCL)
   H+ + 5-Carboxy-2-oxohept-3-enedioate -> CO2 + 2-Hydroxyhepta-2-4-dienedioate  (cytosol)
   Genes: WP_083095892.1

6. 2hh24dd hydratase (2HH24DDH)
   H2O + 2-Hydroxyhepta-2-4-dienedioate -> 4-Hydroxy-2-ketopimelate  (cytosol)
   Genes: WP_083096933.1

7. 4h2kpi Lyase (4H2KPILY), EC 4.1.2.52
   4-Hydroxy-2-ketopimelate -> Pyruvate + Succinic semialdehyde  (cytosol)
   Genes: WP_083099389.1

8. 4 hydroxyphenylacetate 3 monooxygenase nadh (HPA3MO), EC 1.14.14.9
   H+ + NADH + O2 + 4-Hydroxyphenylacetate -> H2O + NAD+ + 3-4-Dihydroxyphenylacetate  (cytosol)
   Genes: WP_083101065.1

Genes: WP_083096933.1, WP_083099389.1, WP_083101065.1, WP_083095892.1